Organism: Paenochrobactrum gallinarii. Proteins placed by automatic annotation (unreviewed entries).

Member: enoyl-[acyl-carrier-protein] reductase (NADH) (EC 1.3.1.9). Genes: FHS77_002366 (A0A841LY70), FHS77_001708 (A0A841M4S1)
  a 2,3-saturated acyl-[ACP] + NAD(+) = a (2E)-enoyl-[ACP] + NADH + H(+) [RHEA:10240]
Member: beta-ketoacyl-[acyl-carrier-protein] synthase III (EC 2.3.1.180). Genes: fabH (FHS77_000076, A0A841M0C8)
  malonyl-[ACP] + acetyl-CoA + H(+) = 3-oxobutanoyl-[ACP] + CO2 + CoA [RHEA:12080]
Member: 3-hydroxyacyl-[acyl-carrier-protein] dehydratase (EC 4.2.1.59); trans-2-decenoyl-[acyl-carrier-protein] isomerase (EC 5.3.3.14). Genes: fabA (FHS77_001710, A0A841LWA5)
  a (3R)-hydroxyacyl-[ACP] = a (2E)-enoyl-[ACP] + H2O [RHEA:13097]
  (3R)-hydroxydecanoyl-[ACP] = (2E)-decenoyl-[ACP] + H2O [RHEA:41860]
  (2E)-decenoyl-[ACP] = (3Z)-decenoyl-[ACP] [RHEA:23568]
Member: 3-oxoacyl-[acyl-carrier-protein] reductase (EC 1.1.1.100). Genes: FHS77_000752 (A0A841M248)
  a (3R)-hydroxyacyl-[ACP] + NADP(+) = a 3-oxoacyl-[ACP] + NADPH + H(+) [RHEA:17397]
Member: beta-ketoacyl-[acyl-carrier-protein] synthase I (EC 2.3.1.41); beta-ketoacyl-[acyl-carrier-protein] synthase II (EC 2.3.1.179). Genes: FHS77_000750 (A0A841LSI8)
  a fatty acyl-[ACP] + malonyl-[ACP] + H(+) = a 3-oxoacyl-[ACP] + holo-[ACP] + CO2 [RHEA:22836]
  (9Z)-hexadecenoyl-[ACP] + malonyl-[ACP] + H(+) = 3-oxo-(11Z)-octadecenoyl-[ACP] + holo-[ACP] + CO2 [RHEA:55040]
Other members. Genes: FHS77_000690 (A0A841LSD3), acpP (FHS77_000751, A0A841LUQ0)

Pathway: fatty acid biosynthesis (lipid metabolism) in Paenochrobactrum gallinarii.
